Clusters of the STRING functional association network
Organism: Physcomitrium patens

Molecular chaperone regulator BAG, and Hsp70 protein: PHYPA_030505, PHYPA_028199, PHYPA_013023, PHYPA_006670, PHYPA_002127, PHYPA_022715
4Fe-4S single cluster domain of Ferredoxin I, and DnaJ domain, conserved site: PHYPA_030752, PHYPA_020792, PHYPA_012675, PHYPA_006691, PHYPA_004843, PHYPA_029907, PHYPA_007626
Chaperonin-mediated protein folding: PHYPA_028560, PHYPA_027870, PHYPA_023844, PHYPA_015930, PHYPA_014380, PHYPA_006472, PHYPA_004824, PHYPA_001481, PHYPA_012677, PHYPA_014476, PHYPA_010816, PHYPA_007792, PHYPA_009709, PHYPA_015600, PHYPA_013831, PHYPA_026620, PHYPA_026580, PHYPA_003002, PHYPA_000049, PHYPA_011741, PHYPA_025513, PHYPA_023675, PHYPA_009007, PHYPA_019499, PHYPA_020565, PHYPA_019700
Chaperonin-containing T-complex: PHYPA_023844, PHYPA_015930, PHYPA_014380, PHYPA_006472, PHYPA_012677, PHYPA_014476, PHYPA_010816, PHYPA_007792, PHYPA_009709, PHYPA_015600, PHYPA_013831, PHYPA_026620, PHYPA_000049, PHYPA_025513, PHYPA_009007, PHYPA_019499, PHYPA_019700
Chaperonin-containing T-complex: PHYPA_015930, PHYPA_014380, PHYPA_010816, PHYPA_007792, PHYPA_009709, PHYPA_013831, PHYPA_026620, PHYPA_000049, PHYPA_025513, PHYPA_019499, PHYPA_019700
Chaperonin-containing T-complex: PHYPA_014380, PHYPA_010816, PHYPA_007792, PHYPA_019499, PHYPA_019700
Chaperonin TCP-1, conserved site: PHYPA_015930, PHYPA_009709, PHYPA_026620, PHYPA_000049, PHYPA_025513
Chaperonin TCP-1, conserved site: PHYPA_023844, PHYPA_012677, PHYPA_014476, PHYPA_015600, PHYPA_009007
Prefoldin complex: PHYPA_001481, PHYPA_026580, PHYPA_011741, PHYPA_023675, PHYPA_020565
Endopeptidase Clp complex, and Clp ATPase, C-terminal: PHYPA_030393, PHYPA_029565, PHYPA_030000, PHYPA_028824, PHYPA_028933, PHYPA_026901, PHYPA_025756, PHYPA_025429, PHYPA_023200, PHYPA_023318, PHYPA_022138, PHYPA_022195, PHYPA_021138, PHYPA_021148, PHYPA_018173, PHYPA_018258, PHYPA_018447, PHYPA_018957, PHYPA_017334, PHYPA_017683, PHYPA_015730, PHYPA_016070, PHYPA_014677, PHYPA_014679, PHYPA_013637, PHYPA_014218, PHYPA_012654, PHYPA_011432, PHYPA_011709, PHYPA_010714, PHYPA_008580, PHYPA_008883, PHYPA_007673, PHYPA_008239, PHYPA_008269, PHYPA_006789, PHYPA_006978, PHYPA_004318, PHYPA_004338, PHYPA_002269, PHYPA_003276, PHYPA_001386, PHYPA_001853, PHYPA_028290, clpP
Clp protease, and Clp ATPase, C-terminal: PHYPA_030393, PHYPA_029565, PHYPA_030000, PHYPA_028824, PHYPA_028933, PHYPA_026901, PHYPA_025756, PHYPA_025429, PHYPA_023200, PHYPA_023318, PHYPA_022138, PHYPA_022195, PHYPA_021138, PHYPA_021148, PHYPA_018258, PHYPA_018447, PHYPA_017334, PHYPA_017683, PHYPA_015730, PHYPA_014677, PHYPA_014679, PHYPA_014218, PHYPA_012654, PHYPA_011432, PHYPA_011709, PHYPA_010714, PHYPA_007673, PHYPA_008239, PHYPA_008269, PHYPA_006789, PHYPA_006978, PHYPA_004318, PHYPA_004338, PHYPA_003276, PHYPA_001386, PHYPA_001853, PHYPA_028290, clpP
Clp protease, and Clp ATPase, C-terminal: PHYPA_030393, PHYPA_029565, PHYPA_030000, PHYPA_028824, PHYPA_028933, PHYPA_026901, PHYPA_025756, PHYPA_025429, PHYPA_023200, PHYPA_023318, PHYPA_022138, PHYPA_022195, PHYPA_021148, PHYPA_018447, PHYPA_017683, PHYPA_015730, PHYPA_014218, PHYPA_011432, PHYPA_011709, PHYPA_008239, PHYPA_008269, PHYPA_006789, PHYPA_006978, PHYPA_004318, PHYPA_004338, PHYPA_003276, PHYPA_001386, PHYPA_001853, PHYPA_028290, clpP
Clp protease, and Clp protease, ATP-binding subunit ClpX: PHYPA_030393, PHYPA_029565, PHYPA_030000, PHYPA_028933, PHYPA_025429, PHYPA_023200, PHYPA_023318, PHYPA_022138, PHYPA_022195, PHYPA_021148, PHYPA_018447, PHYPA_017683, PHYPA_015730, PHYPA_011709, PHYPA_008239, PHYPA_008269, PHYPA_006789, PHYPA_006978, PHYPA_004318, PHYPA_004338, PHYPA_003276, PHYPA_001386, PHYPA_001853, PHYPA_028290, clpP
Clp protease: PHYPA_030393, PHYPA_029565, PHYPA_030000, PHYPA_028933, PHYPA_022138, PHYPA_022195, PHYPA_021148, PHYPA_018447, PHYPA_017683, PHYPA_015730, PHYPA_011709, PHYPA_008239, PHYPA_006789, PHYPA_004318, PHYPA_004338, PHYPA_003276, PHYPA_001386, PHYPA_028290, clpP
Clp protease: PHYPA_029565, PHYPA_028933, PHYPA_022195, PHYPA_021148, PHYPA_018447, PHYPA_017683, PHYPA_015730, PHYPA_008239, PHYPA_006789, PHYPA_004318, PHYPA_004338, PHYPA_003276, PHYPA_028290, clpP
Clp protease: PHYPA_021148, PHYPA_017683, PHYPA_004338, PHYPA_003276, clpP
Clp protease: PHYPA_029565, PHYPA_018447, PHYPA_015730, PHYPA_006789, PHYPA_004318, PHYPA_028290
Mixed, incl. Heat shock protein HslU, and AAA domain: PHYPA_018258, PHYPA_014677, PHYPA_014679, PHYPA_012654, PHYPA_010714, PHYPA_007673
Heat shock protein 21-like, and Small heat shock protein: PHYPA_023701, PHYPA_010863, PHYPA_025800, PHYPA_000306, PHYPA_017040
MIR motif, and Modulation by host of viral process: PHYPA_016554, PHYPA_012211, PHYPA_002452, PHYPA_015967, PHYPA_006542
Chaperone protein DnaJ 13, and rRNA processing/ribosome biogenesis: PHYPA_030202, PHYPA_019494, PHYPA_019889, PHYPA_013049, PHYPA_004420, PHYPA_030206
Mixed, incl. PPP domain, and CHORD domain: PHYPA_026083, PHYPA_023178, PHYPA_022100, PHYPA_019942, PHYPA_018321, PHYPA_012960, PHYPA_010256, PHYPA_008903, PHYPA_005540, PHYPA_002380, PHYPA_003696, PHYPA_001582, PHYPA_015120
Mixed, incl. CHORD domain, and PP7, metallophosphatase domain: PHYPA_022100, PHYPA_019942, PHYPA_018321, PHYPA_012960, PHYPA_008903, PHYPA_003696
Detoxification of Reactive Oxygen Species, and Peptide methionine sulfoxide reductase: PHYPA_029521, PHYPA_028646, PHYPA_026923, PHYPA_024753, PHYPA_023559, PHYPA_023952, PHYPA_020797, PHYPA_017010, PHYPA_017068, PHYPA_017675, PHYPA_014698, PHYPA_012982, PHYPA_011299, PHYPA_009826, PHYPA_010153, PHYPA_010441, PHYPA_008474, PHYPA_008760, PHYPA_008777, PHYPA_008763, PHYPA_009097, PHYPA_009096, PHYPA_008056, PHYPA_006521, PHYPA_006827, PHYPA_003812, PHYPA_003813, PHYPA_004903, PHYPA_002925, PHYPA_000806, PHYPA_000930, PHYPA_001295, PHYPA_002762, PHYPA_015439, PHYPA_025399, PHYPA_000779, PHYPA_002543, PHYPA_013235, PHYPA_020796, PHYPA_014567, PHYPA_028375
Detoxification of Reactive Oxygen Species: PHYPA_029521, PHYPA_028646, PHYPA_026923, PHYPA_024753, PHYPA_023559, PHYPA_023952, PHYPA_020797, PHYPA_017010, PHYPA_017068, PHYPA_017675, PHYPA_012982, PHYPA_011299, PHYPA_010441, PHYPA_008474, PHYPA_008760, PHYPA_008777, PHYPA_008763, PHYPA_009097, PHYPA_009096, PHYPA_008056, PHYPA_006827, PHYPA_003812, PHYPA_003813, PHYPA_004903, PHYPA_002925, PHYPA_000806, PHYPA_000930, PHYPA_001295, PHYPA_002762, PHYPA_015439, PHYPA_025399, PHYPA_000779, PHYPA_002543, PHYPA_020796, PHYPA_014567, PHYPA_028375
Detoxification of Reactive Oxygen Species, and Peroxiredoxin, C-terminal: PHYPA_028646, PHYPA_024753, PHYPA_023559, PHYPA_023952, PHYPA_020797, PHYPA_017010, PHYPA_017068, PHYPA_017675, PHYPA_012982, PHYPA_011299, PHYPA_010441, PHYPA_008474, PHYPA_008760, PHYPA_008777, PHYPA_008763, PHYPA_008056, PHYPA_006827, PHYPA_003812, PHYPA_003813, PHYPA_004903, PHYPA_002925, PHYPA_000806, PHYPA_000930, PHYPA_002762, PHYPA_015439, PHYPA_025399, PHYPA_000779, PHYPA_002543, PHYPA_014567, PHYPA_028375
Peroxiredoxin activity, and Inflammasomes: PHYPA_028646, PHYPA_024753, PHYPA_023559, PHYPA_017010, PHYPA_017068, PHYPA_017675, PHYPA_011299, PHYPA_010441, PHYPA_008474, PHYPA_008763, PHYPA_008056, PHYPA_006827, PHYPA_003812, PHYPA_003813, PHYPA_002925, PHYPA_000806, PHYPA_000930, PHYPA_002762, PHYPA_015439, PHYPA_025399, PHYPA_000779, PHYPA_002543, PHYPA_028375
Peroxiredoxin activity, and Inflammasomes: PHYPA_028646, PHYPA_024753, PHYPA_023559, PHYPA_017675, PHYPA_010441, PHYPA_008763, PHYPA_008056, PHYPA_003812, PHYPA_003813, PHYPA_002925, PHYPA_000806, PHYPA_000930, PHYPA_002762, PHYPA_015439, PHYPA_025399, PHYPA_000779, PHYPA_002543, PHYPA_028375
Peroxiredoxin activity, and Thioredoxin reductase: PHYPA_024753, PHYPA_010441, PHYPA_008763, PHYPA_008056, PHYPA_002925, PHYPA_000930, PHYPA_002762, PHYPA_025399, PHYPA_000779, PHYPA_002543, PHYPA_028375
Thioredoxin reductase, and Peroxiredoxin, C-terminal: PHYPA_024753, PHYPA_008763, PHYPA_008056, PHYPA_000930, PHYPA_002762, PHYPA_028375
Peptide methionine sulfoxide reductase, and Thioredoxin-like 3-1/3-2: PHYPA_023952, PHYPA_012982, PHYPA_008777, PHYPA_004903, PHYPA_014567
Superoxide dismutase activity, and Catalase activity: PHYPA_026175, PHYPA_025261, PHYPA_025282, PHYPA_023786, PHYPA_023962, PHYPA_023097, PHYPA_021997, PHYPA_022082, PHYPA_022083, PHYPA_019328, PHYPA_019710, PHYPA_013148, PHYPA_013189, PHYPA_011371, PHYPA_010585, PHYPA_006815, PHYPA_003266, PHYPA_023138, PHYPA_028596, PHYPA_017601, PHYPA_007070, PHYPA_027024
Superoxide dismutase activity, and Protein/nucleic acid deglycase DJ-1: PHYPA_026175, PHYPA_025261, PHYPA_025282, PHYPA_023962, PHYPA_022082, PHYPA_013148, PHYPA_013189, PHYPA_011371, PHYPA_010585, PHYPA_003266, PHYPA_028596
Superoxide dismutase activity: PHYPA_023962, PHYPA_013148, PHYPA_013189, PHYPA_010585, PHYPA_003266, PHYPA_028596
Catalase core domain: PHYPA_023786, PHYPA_023097, PHYPA_023138, PHYPA_017601, PHYPA_007070, PHYPA_027024
Cytosolic large ribosomal subunit: PHYPA_028583, PHYPA_027431, PHYPA_020641, PHYPA_018165, PHYPA_017989, PHYPA_018316, PHYPA_016074, PHYPA_001330, PHYPA_001480, PHYPA_003968, PHYPA_010602, PHYPA_027680, PHYPA_006260, PHYPA_028579, PHYPA_003400, PHYPA_001743, PHYPA_001590, PHYPA_002615, PHYPA_006126, PHYPA_014555, PHYPA_000170, PHYPA_016498, PHYPA_016424, PHYPA_029777, PHYPA_029766, PHYPA_015946, PHYPA_013592, PHYPA_000731, PHYPA_004249, PHYPA_008423, PHYPA_018207, PHYPA_015142, PHYPA_012890, PHYPA_016028, PHYPA_010848, PHYPA_010871, PHYPA_029334, PHYPA_006804, PHYPA_017953, PHYPA_005966, PHYPA_008220, PHYPA_001825, PHYPA_031079, PHYPA_023967, PHYPA_006075, PHYPA_001493, PHYPA_006567, PHYPA_028396, PHYPA_014671, PHYPA_027987, PHYPA_014571, PHYPA_017450, PHYPA_018323
Peptide methionine sulfoxide reductase MsrB, and Peptide methionine sulfoxide reductase: PHYPA_030707, PHYPA_011445, PHYPA_010891, PHYPA_020257, PHYPA_003550
Ferredoxin-thioredoxin reductase activity, and Ferredoxin thioredoxin reductase, alpha chain: PHYPA_030462, PHYPA_005738, PHYPA_006909, PHYPA_006970, PHYPA_005084, PHYPA_006443
Cytosolic large ribosomal subunit: PHYPA_027431, PHYPA_020641, PHYPA_018165, PHYPA_017989, PHYPA_018316, PHYPA_016074, PHYPA_001480, PHYPA_003968, PHYPA_010602, PHYPA_027680, PHYPA_006260, PHYPA_003400, PHYPA_014555, PHYPA_029766, PHYPA_000731, PHYPA_018207, PHYPA_015142, PHYPA_012890, PHYPA_010871, PHYPA_006804, PHYPA_005966, PHYPA_008220, PHYPA_006075, PHYPA_006567, PHYPA_028396, PHYPA_027987, PHYPA_018323
Cytochrome complex assembly: PHYPA_026524, PHYPA_019831, PHYPA_007326, PHYPA_003463, PHYPA_018758, PHYPA_005136
